Organism: Zea mays

Ligands in cell-cell communication lists:
- A0A317Y5S0: listed by PlantPhoneDB; from orthologs
- A0A317Y6F6: listed by PlantPhoneDB; from orthologs
- B4FM74: listed by PlantPhoneDB; from orthologs
- B4FPR9: listed by PlantPhoneDB; from orthologs
- B6TE04: listed by PlantPhoneDB; from orthologs
- B6TWW2: listed by PlantPhoneDB; from orthologs
- B8A2D7: listed by PlantPhoneDB; from orthologs

Receptor: A0A317YJB0